Galactose metabolism in Cryptococcus neoformans var. neoformans serotype D (strain B-3501A)
Subsystem of Path2Models BMID000000141997, a genome-scale metabolic model of Cryptococcus neoformans var. neoformans serotype D (strain B-3501A). It holds 16 reactions and 15 genes.
The model assigns no subsystems; reactions are grouped by the KEGG pathway of their KEGG reaction, so a group may be only a fragment of its pathway. Arrows are two-way because the pipeline did not curate directions.

reaction | equation | compartment | EC | gene rule | PMID
alpha-D-Glucose 1-phosphate 1,6-phosphomutase | alpha-D-glucose 6-phosphate(2-) ⇌ alpha-D-glucose 1-phosphate(2-) | intracellular | 5.4.2.10, 5.4.2.2, 5.4.2.5, 5.4.2.6, 5.4.2.8 | CNBN0410 | -
UTP:alpha-D-glucose-1-phosphate uridylyltransferase | H(+) + diphosphate(3-) + UDP-D-glucose(2-) ⇌ H(+) + UTP (3-) + alpha-D-glucose 1-phosphate(2-) | intracellular | 2.7.7.9 | CNBC3510 | -
UDP-glucose:alpha-D-galactose-1-phosphate uridylyltransferase | alpha-D-galactose 1-phosphate(2-) + UDP-D-glucose(2-) ⇌ alpha-D-glucose 1-phosphate(2-) + UDP-alpha-D-galactose | intracellular | 2.7.7.12 | CNBB2060 or CNBM0540 | -
UDP-glucose 4-epimerase | UDP-D-glucose(2-) ⇌ UDP-alpha-D-galactose | intracellular | 5.1.3.2 | CNBA6570 or CNBM0520 | -
UTP:alpha-D-galactose-1-phosphate uridylyltransferase | H(+) + diphosphate(3-) + UDP-alpha-D-galactose ⇌ H(+) + UTP (3-) + alpha-D-galactose 1-phosphate(2-) | intracellular | 2.7.7.10 | CNBB2060 or CNBM0540 | -
ATP:D-galactose 1-phosphotransferase | H(+) + alpha-D-galactose 1-phosphate(2-) + ADP ⇌ ATP + D-galactopyranose | intracellular | 2.7.1.6 | CNBB1420 or CNBM0530 | -
UTP:D-Tagatose 6-phosphate 1-phosphotransferase | 2 H(+) + D-tagatose 1,6-bisphosphate + UDP ⇌ UTP (3-) + D-tagatofuranose 6-phosphate(2-) | intracellular | 2.7.1.11 | CNBJ2390 | -
ATP:D-tagatose-6-phosphate 1-phosphotransferase | H(+) + D-tagatose 1,6-bisphosphate + ADP ⇌ ATP + D-tagatofuranose 6-phosphate(2-) | intracellular | 2.7.1.11, 2.7.1.144, 2.7.1.145, 2.7.1.56 | CNBJ2390 | -
CTP:D-Tagatose 6-phosphate 1-phosphotransferase | 2 H(+) + D-tagatose 1,6-bisphosphate + CDP ⇌ CTP(3-) + D-tagatofuranose 6-phosphate(2-) | intracellular | 2.7.1.11 | CNBJ2390 | -
ITP:D-Tagatose 6-phosphate 1-phosphotransferase | 2 H(+) + D-tagatose 1,6-bisphosphate + IDP ⇌ ITP(3-) + D-tagatofuranose 6-phosphate(2-) | intracellular | 2.7.1.11 | CNBJ2390 | -
ATP:alpha-D-glucose 6-phosphotransferase | H(+) + alpha-D-glucose 6-phosphate(2-) + ADP ⇌ ATP + alpha-D-glucose | intracellular | 2.7.1.1, 2.7.1.2 | CNBB3020 or CNBL1350 | -
alpha-D-Glucose 6-phosphate phosphohydrolase | H2O + alpha-D-glucose 6-phosphate(2-) ⇌ phosphate + alpha-D-glucose | intracellular | 3.1.3.9 | CNBB3020 or CNBL1350 | -
Stachyose fructohydrolase | stachyose + H2O ⇌ beta-D-fructofuranose + manninotriose | intracellular | 3.2.1.26 | CNBK3370 | -
sucrose glucohydrolase | sucrose + H2O ⇌ beta-D-fructofuranose + D-glucopyranose | intracellular | 3.2.1.10, 3.2.1.20, 3.2.1.26, 3.2.1.48 | CNBF4070 or CNBL1260 | -
Raffinose fructohydrolase | H2O + raffinose ⇌ melibiose + beta-D-fructofuranose | intracellular | 3.2.1.26 | CNBK3370 | -
D-Galactonate hydro-lyase | D-galactonate ⇌ 2-dehydro-3-deoxy-D-galactonate + H2O | intracellular | 4.2.1.6 | CNBH1940 | -